Phenylalanine, tyrosine and tryptophan biosynthesis in Mycobacterium heraklionense
Subsystem of 512402.5 (emmamglass/ProbioticsAndWomensHealth), a genome-scale metabolic model of Mycobacterium heraklionense. It holds 17 reactions and 25 genes.
The model file names no subsystems; reactions are grouped by the subsystem or pathway that their identifiers have in BiGG, VMH, KEGG or MetaCyc, so a group may be only a fragment of its pathway.
Identifiers like psee:FRP1_12395 are KEGG genes, often of other species, which seem to stand in for this genome's matching genes.

- Pretyrosine + H+ → L-Phenylalanine + H2O + CO2 in the cytosol. L-Arogenate hydro-lyase (decarboxylating) (EC 4.2.1.51, 4.2.1.91), encoded by psee:FRP1_12395 or alq:C7Y71_000395 or mmin:MMIN_15850 or pci:PCH70_10990 or cun:Cul210932_2191 or mmes:MMSR116_04655.
- H2O + Phosphoenolpyruvate + D-Erythrose4-phosphate → DAHP + Phosphate in the cytosol. Dahpsyn-Rxn.N (EC 2.5.1.54, 4.1.2.15), encoded by sacg:FDZ84_20980 or mter:4434518_01653.
- DAHP → Phosphate + 5-Dehydroquinate in the cytosol. 3-Dehydroquinate-Synthase-Rxn.D (EC 4.2.3.4), encoded by mhib:MHIB_17800.
- 5-Dehydroquinate ⇌ 3-Dehydroshikimate + H2O in the cytosol. 3-DEHYDROQUINATE-DEHYDRATASE-RXN (EC 4.2.1.10), encoded by mhib:MHIB_17790.
- NADP + Shikimate ⇌ NADPH + H+ + 3-Dehydroshikimate in the cytosol. Shikimate 5-Dehydrogenase (EC 1.1.1.25, 1.1.1.282), encoded by mmin:MMIN_00370 or ptp:RCA23_c30470.
- 1-(2-carboxyphenylamino)-1-deoxyribulose 5-phosphate + H+ → H2O + CO2 + Indoleglycerol phosphate in the cytosol. 1-(2-Carboxyphenylamino)-1-deoxy-D-ribulose-5-phosphate (EC 4.1.1.48), encoded by mmin:MMIN_37440.
- Indoleglycerol phosphate ⇌ indol + Glyceraldehyde3-phosphate in the cytosol. (1S,2R)-1-C-(Indol-3-Yl)Glycerol 3-Phosphate D-Glyceraldehyde-3-Phosphate-Lyase (EC 4.1.2.8, 4.2.1.20), encoded by mhib:MHIB_15910 or mhib:MHIB_15900.
- L-Serine + indol → L-Tryptophan + H2O in the cytosol. L-Serine hydro-lyase (adding indoleglycerol-phosphate) (EC 4.2.1.122, 4.2.1.20), encoded by mhib:MHIB_15910 or mhib:MHIB_15900.
- ATP + Shikimate ⇌ ADP + H+ + 3-phosphoshikimate in the cytosol. ATP:shikimate 3-phosphotransferase (EC 2.7.1.71), encoded by mmin:MMIN_00330.
- 3-phosphoshikimate + Phosphoenolpyruvate → 5-O--1-Carboxyvinyl-3-phosphoshikimate + Phosphate in the cytosol. 3-Phosphoshikimate 1-Carboxyvinyltransferase (EC 2.5.1.19), encoded by mhib:MHIB_23710.
- 5-O--1-Carboxyvinyl-3-phosphoshikimate → Phosphate + Chorismate in the cytosol. Chorismate Synthase (EC 4.2.3.5), encoded by mmin:MMIN_00340.
- Chorismate → Prephenate in the cytosol. Chorismate Mutase (EC 5.4.99.5), encoded by mter:4434518_00857 or mmin:MMIN_21360.
- Prephenate + NAD → p-hydroxyphenylpyruvate + NADH + CO2 in the cytosol. Prephenate Dehydrogenase (EC 1.3.1.12), encoded by mhib:MHIB_37400.
- H+ + Prephenate → Phenylpyruvate + H2O + CO2 in the cytosol. Prephenate Dehydratase (EC 4.2.1.51, 4.2.1.91), encoded by psee:FRP1_12395 or alq:C7Y71_000395 or mmin:MMIN_15850 or pci:PCH70_10990 or cun:Cul210932_2191 or mmes:MMSR116_04655.
- L-Glutamine + Chorismate → Pyruvate + L-Glutamate + H+ + Anthranilate in the cytosol. ANS (EC 4.1.3.27), encoded by mhib:MHIB_15940 or sen:SACE_5354.
- Anthranilate + PRPP → N-5-phosphoribosyl-anthranilate + PPi + H+ in the cytosol. ANPRT (EC 2.4.2.18), encoded by daa:AKL17_1428 or mter:4434518_01638.
- NH3 + Chorismate → H2O + Pyruvate + H+ + Anthranilate in the cytosol. Chorismate Pyruvate-Lyase (Amino-Accepting; Anthranilate-Forming) (EC 4.1.3.27), encoded by mhib:MHIB_15940 or sen:SACE_5354.

Genes: mhib:MHIB_37400, psee:FRP1_12395, alq:C7Y71_000395, mmin:MMIN_15850, pci:PCH70_10990, cun:Cul210932_2191, mmes:MMSR116_04655, mter:4434518_00857, mmin:MMIN_21360, mhib:MHIB_15940, sen:SACE_5354, mhib:MHIB_15910, mhib:MHIB_15900, sacg:FDZ84_20980, mter:4434518_01653, mhib:MHIB_17790, mmin:MMIN_00370, ptp:RCA23_c30470, mhib:MHIB_23710, daa:AKL17_1428, mter:4434518_01638, mhib:MHIB_17800, mmin:MMIN_37440, mmin:MMIN_00330, mmin:MMIN_00340